Organism: Rhizobium skierniewicense. Proteins placed by automatic annotation (unreviewed entries).

Member: glucose-6-phosphate isomerase (EC 5.3.1.9). Genes: pgi (GGQ73_002525, A0A7W6C8B3)
  alpha-D-glucose 6-phosphate = beta-D-fructose 6-phosphate [RHEA:11816]
Member: triose-phosphate isomerase (EC 5.3.1.1). Genes: tpiA (GGQ73_003716, A0A7W6CFL2)
  D-glyceraldehyde 3-phosphate = dihydroxyacetone phosphate [RHEA:18585]
Member: phosphoenolpyruvate carboxykinase (ATP) (EC 4.1.1.49). Genes: pckA (GGQ73_002499, A0A7W6CG46)
  oxaloacetate + ATP = phosphoenolpyruvate + ADP + CO2 [RHEA:18617]
Member: pyruvate carboxylase (EC 6.4.1.1). Genes: GGQ73_002351 (A0A7W6G1U6)
  hydrogencarbonate + pyruvate + ATP = oxaloacetate + ADP + phosphate + H(+) [RHEA:20844]

Pathway: gluconeogenesis (carbohydrate biosynthesis) in Rhizobium skierniewicense.
